Organism: Homo sapiens
Category: Metabolic

## Summary
(2R,3R,4E)-2,3-dihydroxy-5-(methylsulfanyl)pent-4-enoylcarnitine is an acylcarnitine. The general role of acylcarnitines is to transport acyl-groups, organic acids and fatty acids, from the cytoplasm into the mitochondria so that they can be broken down to produce energy. As part of this process, (2R,3R,4E)-2,3-dihydroxy-5-(methylsulfanyl)pent-4-enoic acid is first transported into the cell via the long-chain fatty acid transport protein 1 (FATP1). Once inside the cell it undergoes a reaction to form an acyl-CoA derivative called (2R,3R,4E)-2,3-dihydroxy-5-(methylsulfanyl)pent-4-enoyl-CoA. This reaction is facilitated by the long-chain fatty-acid CoA ligase 1 protein, which adds a CoA moiety to appropriate acyl groups. Many acyl-CoA groups will then further react with other zwitterionic compounds such as carnitine (to form acylcarnitines) and amino acids (to form acyl amides). The carnitine needed to form acylcarnitines inside the cell is transported into the cell by the organic cation/carnitine transporter 2. In forming an acylcarnitine derivative, (2R,3R,4E)-2,3-dihydroxy-5-(methylsulfanyl)pent-4-enoyl-CoA reacts with L-carnitine to form (2R,3R,4E)-2,3-dihydroxy-5-(methylsulfanyl)pent-4-enoylcarnitine. This reaction is catalyzed by carnitine O-palmitoyltransferase. This enzyme resides in the mitochondrial outer membrane. While this reaction takes place, the (2R,3R,4E)-2,3-dihydroxy-5-(methylsulfanyl)pent-4-enoylcarnitine is moved into the mitochondrial intermembrane space. Following the reaction, the newly synthesized acylcarnitine is transported into the mitochondrial matrix by a mitochondrial carnitine/acylcarnitine carrier protein found in the mitochondrial inner membrane. Once in the matrix, (2R,3R,4E)-2,3-dihydroxy-5-(methylsulfanyl)pent-4-enoylcarnitine can react with the carnitine O-palmitoyltransferase 2 enzyme found in the mitochondrial inner membrane to once again form (2R,3R,4E)-2,3-dihydroxy-5-(methylsulfanyl)pent-4-enoyl-CoA and L-carnitine. (2R,3R,4E)-2,3-dihydroxy-5-(methylsulfanyl)pent-4-enoyl-CoA then enters into the mitochondrial beta-oxidation pathway to form aceytl-CoA. Acetyl-CoA can go on to enter the TCA cycle, or it can react with L-carnitine to form L-acetylcarnitine in a reaction catalyzed by Carnitine O-acetyltransferase. This reaction can occur in both directions, and L-acetylcarnitine and CoA can react to form acetyl-CoA and L-carnitine in certain circumstances. Finally, acetyl-CoA in the cytosol can be catalyzed by acetyl-CoA carboxylase 1 to form malonyl-CoA, which inhibits the action of carnitine O-palmitoyltransferase 1, thereby preventing (2R,3R,4E)-2,3-dihydroxy-5-(methylsulfanyl)pent-4-enoylcarnitine from forming and thereby preventing it from being transported into the mitochondria.

## Proteins
Carnitine O-palmitoyltransferase 1, liver isoform (CPT1A, P50416); Long-chain fatty acid transport protein 1 (SLC27A1, Q6PCB7); Mitochondrial carnitine/acylcarnitine carrier protein (SLC25A20, O43772); Long-chain-fatty-acid--CoA ligase 1 (ACSL1, P33121); Acetyl-CoA carboxylase 1 (ACACA, Q13085); Malonyl-CoA decarboxylase, mitochondrial (MLYCD, O95822); Carnitine O-palmitoyltransferase 2, mitochondrial (CPT2, P23786); Carnitine O-acetyltransferase (CRAT, P43155); Transporter

## Genes in the diagram
SLC22A5

## Compounds and other labels in the diagram
Acetyl-CoA; Adenosine monophosphate; Adenosine triphosphate; Biotin; Carbon dioxide; Coenzyme A; Fatty Acids; L-Acetylcarnitine; L-Carnitine; Magnesium; Malonyl-CoA; Manganese; Pyrophosphate

## Reactions among these elements
1. Malonyl-CoA => Acetyl-CoA + Carbon dioxide; enzyme: Malonyl-CoA decarboxylase, mitochondrial (MLYCD)
2. Acetyl-CoA + L-Carnitine <=> L-Acetylcarnitine + Coenzyme A; enzyme: Carnitine O-acetyltransferase (CRAT)
3. L-Acetylcarnitine + L-Carnitine => Acetyl-CoA + Coenzyme A; enzyme: Carnitine O-acetyltransferase (CRAT)
4. Acetyl-CoA => Malonyl-CoA; enzyme: Acetyl-CoA carboxylase 1 (ACACA)

## References
PMID 1607358, PMID 8584017, PMID 14702039, PMID 12189492, PMID 7892212

Pathway: Acylcarnitine (2R,3R,4E)-2,3-dihydroxy-5-(methylsulfanyl)pent-4-enoylcarnitine (SMP0123530, PW124986)